Urea cycle in Allorhizobium borbori

Class: Nitrogen metabolism. Proteins placed by automatic annotation (unreviewed entries).

Sub-pathway: L-ornithine and urea from L-arginine
Step 1 of 1: arginase (EC 3.5.3.1). Genes: GGQ66_004007 (A0A7W6K578)
  L-arginine + H2O = urea + L-ornithine [RHEA:20569]
